Organism: Danio rerio

Inferred computationally, by protein orthology, from the curated human pathway; names of forms and residue numbers follow that pathway's proteins.

Steps in order:

Step 1. Caspase-8 activates BID by cleavage
Inputs: bida(1-195)
Outputs: bida(61-195)
Compartment: cytosol
Catalysed by: active caspase-8, cysteine-type endopeptidase activity (active unit: Caspase-8 dimer) (EC 3.4.22.-)
Where:
  active caspase-8 = complex of 2 Caspase-8 dimer
  Caspase-8 dimer = complex of Homologues of CASP8(385-479), Homologues of CASP8(217-374)
  Homologues of CASP8(385-479) = any of casp20(385-479), casp10(385-479)
  Homologues of CASP8(217-374) = any of casp20(217-374), casp10(217-374)
PMID: 9873064, 12804595
Followed by: step 3
Leads on, in another pathway, to: tBID binds to inactive BAX protein

Step 2. Granzyme-B activates BID by cleavage
Inputs: bida(1-195)
Outputs: bida(61-195)
Compartment: cytosol
Catalysed by: Homologues of GZMB, serine-type endopeptidase activity (EC 3.4.21.-)
Where:
  Homologues of GZMB = any of si:ch211-212d10.1(21-247), gzm3(21-247), gzm3.3(21-247), gzm3.4(21-247)
PMID: 11114298
Followed by: step 3
Leads on, in another pathway, to: tBID binds to inactive BAX protein

Step 3. Myristoylation of tBID by NMT1
Inputs: bida(61-195)
Outputs: bida(61-195) {myristoylated residue}
Compartment: cytosol
Catalysed by: nmt1a, myristoyltransferase activity (EC 2.3.1)
PMID: 11099414
Followed by: step 4

Step 4. Translocation of tBID to mitochondria
Inputs: bida(61-195) {myristoylated residue} [cytosol]
Outputs: bida(61-195) {myristoylated residue} [mitochondrial outer membrane]
PMID: 11099414
Leads on, in another pathway, to: BH3-only proteins associate with and inactivate anti-apoptotic BCL-2; BH3 only proteins associate with and inactivate anti-apoptotic BCL-XL; Sequestration of tBID by BCL-2; Release of SMAC (DIABLO) from mitochondria; Release of Cytochrome c from mitochondria

Participating genes (8): A0A0R4IJE4, bida, casp10, gzm3, gzm3.3, gzm3.4, nmt1a, si:ch211-212d10.1

Pathway: Activation of BID and translocation to mitochondria
Reactome R-DRE-75108; GO: positive regulation of protein localization to mitochondrion (GO:1903749)

Part of: Intrinsic Pathway for Apoptosis

PMID: 14634621, 9727492